Organism: Paracoccus haematequi. Proteins placed by automatic annotation (unreviewed entries).

Member: 4-hydroxybenzoate polyprenyltransferase (EC 2.5.1.39). Genes: ubiA (PARHAE_00552, A0A3S4CWN5)
  all-trans-octaprenyl diphosphate + 4-hydroxybenzoate = 4-hydroxy-3-(all-trans-octaprenyl)benzoate + diphosphate [RHEA:27782]
Member: 2-methoxy-6-polyprenyl-1,4-benzoquinol methylase (EC 2.1.1.201); demethylmenaquinone methyltransferase (EC 2.1.1.163). Genes: ubiE (PARHAE_01567, A0A447ILI1)
  a 2-methoxy-6-(all-trans-polyprenyl)benzene-1,4-diol + S-adenosyl-L-methionine = a 5-methoxy-2-methyl-3-(all-trans-polyprenyl)benzene-1,4-diol + S-adenosyl-L-homocysteine + H(+) [RHEA:28286]
  a 2-demethylmenaquinol + S-adenosyl-L-methionine = a menaquinol + S-adenosyl-L-homocysteine + H(+) [RHEA:42640]
Member: 3-demethylubiquinol 3-O-methyltransferase (EC 2.1.1.64); 2-polyprenyl-6-hydroxyphenol methylase (EC 2.1.1.222). Genes: ubiG (PARHAE_00323, A0A3S4GL07)
  a 3-demethylubiquinol + S-adenosyl-L-methionine = a ubiquinol + S-adenosyl-L-homocysteine + H(+) [RHEA:44380]
  a 3-(all-trans-polyprenyl)benzene-1,2-diol + S-adenosyl-L-methionine = a 2-methoxy-6-(all-trans-polyprenyl)phenol + S-adenosyl-L-homocysteine + H(+) [RHEA:31411]
Other members. Genes: ubiH (PARHAE_01586, A0A3S4CJ75), yhbU (PARHAE_00325, A0A3S4CW70), ubiV (PARHAE_00324, A0A3S4DTU5), ubiF (PARHAE_00458, A0A3S4DU29), ubiB (PARHAE_01566, A0A3S4GQC8)

Pathway: ubiquinone biosynthesis (cofactor biosynthesis) in Paracoccus haematequi.
